Peptidoglycan biosynthesis in Porphyromonas crevioricanis

Class: Cell wall biogenesis. Proteins placed by automatic annotation (unreviewed entries).

Member: D-alanine--D-alanine ligase (EC 6.3.2.4). Genes: ddlB (NCTC12858_01253, A0A0A2FWS6)
  2 D-alanine + ATP = D-alanyl-D-alanine + ADP + phosphate + H(+) [RHEA:11224]
Member: UDP-N-acetylmuramate dehydrogenase (EC 1.3.1.98). Genes: murB (NCTC12858_00621, A0A2X4SFK2)
  UDP-N-acetyl-alpha-D-muramate + NADP(+) = UDP-N-acetyl-3-O-(1-carboxyvinyl)-alpha-D-glucosamine + NADPH + H(+) [RHEA:12248]
Member: glutamate racemase (EC 5.1.1.3). Genes: murI (NCTC12858_00981, A0A0A2FQX4)
  L-glutamate = D-glutamate [RHEA:12813]
Member: UDP-N-acetylmuramoyl-L-alanine--D-glutamate ligase (EC 6.3.2.9). Genes: murD (NCTC12858_00546, A0A2X4PW39)
  UDP-N-acetyl-alpha-D-muramoyl-L-alanine + D-glutamate + ATP = UDP-N-acetyl-alpha-D-muramoyl-L-alanyl-D-glutamate + ADP + phosphate + H(+) [RHEA:16429]
Member: UDP-N-acetylglucosamine 1-carboxyvinyltransferase (EC 2.5.1.7). Genes: murA (NCTC12858_01155, A0A0A2FRU4)
  phosphoenolpyruvate + UDP-N-acetyl-alpha-D-glucosamine = UDP-N-acetyl-3-O-(1-carboxyvinyl)-alpha-D-glucosamine + phosphate [RHEA:18681]
Member: UDP-N-acetylmuramate--L-alanine ligase (EC 6.3.2.8). Genes: murC (NCTC12858_00749, A0A2X4PGC7)
  UDP-N-acetyl-alpha-D-muramate + L-alanine + ATP = UDP-N-acetyl-alpha-D-muramoyl-L-alanine + ADP + phosphate + H(+) [RHEA:23372]
Member: UDP-N-acetylmuramoyl-L-alanyl-D-glutamate--2,6-diaminopimelate ligase (EC 6.3.2.13). Genes: murE (NCTC12858_00548, A0A2X4SSD1)
  UDP-N-acetyl-alpha-D-muramoyl-L-alanyl-D-glutamate + meso-2,6-diaminopimelate + ATP = UDP-N-acetyl-alpha-D-muramoyl-L-alanyl-gamma-D-glutamyl-meso-2,6-diaminopimelate + ADP + phosphate + H(+) [RHEA:23676]
Member: UDP-N-acetylmuramoyl-tripeptide--D-alanyl-D-alanine ligase (EC 6.3.2.10). Genes: murF (NCTC12858_00861, A0A0A2FMI7)
  D-alanyl-D-alanine + UDP-N-acetyl-alpha-D-muramoyl-L-alanyl-gamma-D-glutamyl-meso-2,6-diaminopimelate + ATP = UDP-N-acetyl-alpha-D-muramoyl-L-alanyl-gamma-D-glutamyl-meso-2,6-diaminopimeloyl-D-alanyl-D-alanine + ADP + phosphate + H(+) [RHEA:28374]
Member: phospho-N-acetylmuramoyl-pentapeptide-transferase (EC 2.7.8.13). Genes: mraY (NCTC12858_00547, A0A0A2FJK4)
  UDP-N-acetyl-alpha-D-muramoyl-L-alanyl-gamma-D-glutamyl-meso-2,6-diaminopimeloyl-D-alanyl-D-alanine + di-trans,octa-cis-undecaprenyl phosphate = di-trans,octa-cis-undecaprenyl diphospho-N-acetyl-alpha-D-muramoyl-L-alanyl-D-glutamyl-meso-2,6-diaminopimeloyl-D-alanyl-D-alanine + UMP [RHEA:28386]
Member: undecaprenyldiphospho-muramoylpentapeptide beta-N-acetylglucosaminyltransferase (EC 2.4.1.227). Genes: murG (NCTC12858_00544, A0A2X4PXV5)
  di-trans,octa-cis-undecaprenyl diphospho-N-acetyl-alpha-D-muramoyl-L-alanyl-D-glutamyl-meso-2,6-diaminopimeloyl-D-alanyl-D-alanine + UDP-N-acetyl-alpha-D-glucosamine = di-trans,octa-cis-undecaprenyl diphospho-[N-acetyl-alpha-D-glucosaminyl-(1->4)]-N-acetyl-alpha-D-muramoyl-L-alanyl-D-glutamyl-meso-2,6-diaminopimeloyl-D-alanyl-D-alanine + UDP + H(+) [RHEA:31227]
Other members. Genes: NCTC12858_00332 (A0A2X4PVE0)
